1-deoxy-D-xylulose 5-phosphate biosynthesis in Fervidobacterium pennivorans DSM 9078

Class: Metabolic intermediate biosynthesis. Proteins placed by automatic annotation (unreviewed entries).

Sub-pathway: 1-deoxy-D-xylulose 5-phosphate from D-glyceraldehyde 3-phosphate and pyruvate
Step 1 of 1: 1-deoxy-D-xylulose-5-phosphate synthase (EC 2.2.1.7). Genes: dxs (Ferpe_0053, H9U9M2)
  D-glyceraldehyde 3-phosphate + pyruvate + H(+) = 1-deoxy-D-xylulose 5-phosphate + CO2 [RHEA:12605]
